# Cell wall organisation > cellulose > cellulose synthase complex (CSC) > CSC trafficking > regulatory protein (PATROL1)

Organism: Olea europaea
Source: MapMan bin assignment (PLAZA 5.0)

Genes assigned to this bin (1):
- Oeu064135.2

Identifier: 21.1.1.3.2
Parent bin: Cell wall organisation > cellulose > cellulose synthase complex (CSC) > CSC trafficking
